Organism: Betta splendens. Proteins placed by automatic annotation (unreviewed entries).

Sub-pathway: dUMP from dCTP (dUTP route)
Step 2 of 2: dUTP diphosphatase (EC 3.6.1.23). Genes: dut (A0A6P7KPX6)
  dUTP + H2O = dUMP + diphosphate + H(+) [RHEA:10248]

Pathway: dUMP biosynthesis (pyrimidine metabolism) in Betta splendens.
